Riboflavin biosynthesis in Pseudomonas paraeruginosa

Class: Cofactor biosynthesis. Proteins placed by automatic annotation (unreviewed entries).

Sub-pathway: 2-hydroxy-3-oxobutyl phosphate from D-ribulose 5-phosphate
Step 1 of 1: 3,4-dihydroxy-2-butanone-4-phosphate synthase (EC 4.1.99.12). Genes: ribB (CSB93_2198, A0A2R3IUQ3)
  D-ribulose 5-phosphate = (2S)-2-hydroxy-3-oxobutyl phosphate + formate + H(+) [RHEA:18457]

Sub-pathway: 5-amino-6-(D-ribitylamino)uracil from GTP
Step 1 of 4: GTP cyclohydrolase II (EC 3.5.4.25). Genes: ribA (CSB93_2205, A0A2R3INM5)
  GTP + 4 H2O = 2,5-diamino-6-hydroxy-4-(5-phosphoribosylamino)-pyrimidine + formate + 2 phosphate + 3 H(+) [RHEA:23704]
Step 2 of 4: diaminohydroxyphosphoribosylaminopyrimidine deaminase (EC 3.5.4.26); 5-amino-6-(5-phosphoribosylamino)uracil reductase (EC 1.1.1.193). Genes: ribD (CSB93_2196, A0A2R3ISD4)
  2,5-diamino-6-hydroxy-4-(5-phosphoribosylamino)-pyrimidine + H2O + H(+) = 5-amino-6-(5-phospho-D-ribosylamino)uracil + NH4(+) [RHEA:21868]
  5-amino-6-(5-phospho-D-ribitylamino)uracil + NADP(+) = 5-amino-6-(5-phospho-D-ribosylamino)uracil + NADPH + H(+) [RHEA:17845]

Sub-pathway: riboflavin from 2-hydroxy-3-oxobutyl phosphate and 5-amino-6-(D-ribitylamino)uracil
Step 1 of 2: 6,7-dimethyl-8-ribityllumazine synthase (EC 2.5.1.78). Genes: ribH (CSB93_2199, A0A2R3IZQ3)
  (2S)-2-hydroxy-3-oxobutyl phosphate + 5-amino-6-(D-ribitylamino)uracil = 6,7-dimethyl-8-(1-D-ribityl)lumazine + phosphate + 2 H2O + H(+) [RHEA:26152]
